Coumarin biosynthesis (via 2-coumarate)

Organism: Solanum tuberosum
Source: Plant Reactome R-STU-1119284; GO: coumarin biosynthetic process (GO:0009805)

Inferred computationally, by protein orthology, from the curated rice pathway; names of forms and residue numbers follow that pathway's proteins.

Parent pathway: Secondary metabolism

Steps:

Reaction 1: coumarinic acid-beta-D-glucoside+H2O->coumarinate+beta-D-glucose
Equation: coumarinic acid-beta-D-glucoside + H2O -> coumarinate + beta-D-glucose
Takes place in: cytosol
Catalysed by: Homologues of Os3bglu7 - beta-glucosidase (LOC_OS03G49600.1), beta-glucosidase activity (EC 3.2.1.21)
Where:
  coumarinic acid-beta-D-glucoside = 2-(beta-D-glucosyloxy)-cis-cinnamic acid
  coumarinate = 2-(beta-D-glucosyloxy)-cis-cinnamate
  beta-D-glucose = D-glucopyranose
  Homologues of Os3bglu7 - beta-glucosidase (LOC_OS03G49600.1) = any of LOC102579818, LOC102584301

Participating genes (2): LOC102579818, LOC102584301